MapMan bin: RNA biosynthesis > organelle machinery > RNA polymerase activities > plastid-encoded RNA polymerase (PEP) complex > regulatory co-factor components > component TAC15
Species: Salvia bowleyana
Database: MapMan bin assignment (PLAZA 5.0)
Identifier: 15.6.1.2.3.5
Parent bin: RNA biosynthesis > organelle machinery > RNA polymerase activities > plastid-encoded RNA polymerase (PEP) complex > regulatory co-factor components

Genes assigned to this bin (1):
- SalBow2G2559
